Pathway: Cysteine and methionine metabolism - Staphylococcus devriesei
KEGG pathway sdev00270
Organism: Staphylococcus devriesei (Prokaryotes > Bacteria > Bacilli > Staphylococcus)
Projected from a reference pathway through KEGG orthologs, so not all of it need apply to this organism.
Class: Metabolism > Amino acid metabolism

Cysteine and methionine are sulfur-containing amino acids. Cysteine is synthesized from serine through different pathways in different organism groups. In bacteria and plants, cysteine is converted from serine (via acetylserine) by transfer of hydrogen sulfide. In animals, methionine-derived homocysteine is used as sulfur source and its condensation product with serine (cystathionine) is converted to cysteine. Cysteine is metabolized to pyruvate in multiple routes. Methionine is an essential amino acid, which animals cannot synthesize. In bacteria and plants, methionine is synthesized from aspartate. S-Adenosylmethionine (SAM), synthesized from methionine and ATP, is a methyl group donor in many important transfer reactions including DNA methylation for regulation of gene expression. SAM may also be used to regenerate methionine in the methionine salvage pathway.

Methionine biosynthesis, aspartate => homoserine => methionine (module M00017, complete in this genome)
(1) L-Aspartate => 4-Phospho-L-aspartate. ATP + L-Aspartate <=> ADP + 4-Phospho-L-aspartate (R00480, EC 2.7.2.4). Catalysed by aspartate kinase: Q2T90_00010.
(2) 4-Phospho-L-aspartate => L-Aspartate 4-semialdehyde. L-Aspartate 4-semialdehyde + Orthophosphate + NADP+ <=> 4-Phospho-L-aspartate + NADPH + H+ (R02291, EC 1.2.1.11). Catalysed by aspartate-semialdehyde dehydrogenase: Q2T90_00300.
(3) L-Aspartate 4-semialdehyde <=> L-Homoserine. L-Homoserine + NAD+ <=> L-Aspartate 4-semialdehyde + NADH + H+ (R01773, EC 1.1.1.3). Catalysed by homoserine dehydrogenase: Q2T90_00015. Alternatively: L-Homoserine + NADP+ <=> L-Aspartate 4-semialdehyde + NADPH + H+ (R01775, EC 1.1.1.3). Catalysed by homoserine dehydrogenase: Q2T90_00015.
(4) L-Homoserine <=> O-Succinyl-L-homoserine. Succinyl-CoA + L-Homoserine <=> CoA + O-Succinyl-L-homoserine (R01777, EC 2.3.1.46). Catalysed by homoserine O-acetyltransferase/O-succinyltransferase: Q2T90_06940.
(5) O-Succinyl-L-homoserine => L-Cystathionine. O-Succinyl-L-homoserine + L-Cysteine <=> L-Cystathionine + Succinate (R03260, EC 2.5.1.48). Catalysed by cystathionine gamma-synthase: Q2T90_07230.
(6) From the product of step 3: L-Homoserine => O-Phospho-L-homoserine. ATP + L-Homoserine <=> ADP + O-Phospho-L-homoserine (R01771, EC 2.7.1.39). Catalysed by homoserine kinase: thrB (Q2T90_00025).
(7) O-Phospho-L-homoserine => L-Cystathionine. Reaction R13363. No gene is listed for this step.
(8) L-Cystathionine => L-Homocysteine. L-Cystathionine + H2O <=> L-Homocysteine + Ammonia + Pyruvate (R01286, EC 4.4.1.13). Catalysed by cysteine-S-conjugate beta-lyase: Q2T90_07225; cysteine-S-conjugate beta-lyase: Q2T90_06230.
(9) L-Homocysteine => L-Methionine. 5-Methyltetrahydrofolate + L-Homocysteine <=> Tetrahydrofolate + L-Methionine (R00946, EC 2.1.1.13). Catalysed by methionine synthase / methylenetetrahydrofolate reductase (NADH): Q2T90_07220. Alternatively: 5-Methyltetrahydropteroyltri-L-glutamate + L-Homocysteine <=> Tetrahydropteroyltri-L-glutamate + L-Methionine (R04405, EC 2.1.1.14). Catalysed by 5-methyltetrahydropteroyltriglutamate--homocysteine methyltransferase: metE (Q2T90_07215).

Cysteine biosynthesis, serine => cysteine (module M00021, complete in this genome)
(1) L-Serine <=> O-Acetyl-L-serine. L-Serine + Acetyl-CoA <=> O-Acetyl-L-serine + CoA (R00586, EC 2.3.1.30). Catalysed by serine O-acetyltransferase: cysE (Q2T90_07885), Q2T90_05660.
(2) O-Acetyl-L-serine + Hydrogen sulfide => L-Cysteine. O-Acetyl-L-serine + Hydrogen sulfide <=> L-Cysteine + Acetate (R00897, EC 2.5.1.47). Catalysed by cysteine synthase: cysK (Q2T90_07720).

Cysteine biosynthesis, methionine => cysteine (module M00609, partly present)
(1) L-Methionine => S-Adenosyl-L-methionine. Orthophosphate + Diphosphate + S-Adenosyl-L-methionine <=> ATP + L-Methionine + H2O (R00177, EC 2.5.1.6). Catalysed by S-adenosylmethionine synthetase: metK (Q2T90_02035).
(2) S-Adenosyl-L-methionine => S-Adenosyl-L-homocysteine. Reaction R10404. No gene is listed for this step.
(3) S-Adenosyl-L-homocysteine => S-Ribosyl-L-homocysteine. S-Adenosyl-L-homocysteine + H2O <=> S-Ribosyl-L-homocysteine + Adenine (R00194, EC 3.2.2.9). Catalysed by adenosylhomocysteine nucleosidase: mtnN (Q2T90_01225).
(4) S-Ribosyl-L-homocysteine => L-Homocysteine. S-Ribosyl-L-homocysteine <=> (S)-4,5-Dihydroxypentane-2,3-dione + L-Homocysteine (R01291, EC 4.4.1.21). Catalysed by S-ribosylhomocysteine lyase: Q2T90_03395.
(5) L-Homocysteine => L-Cystathionine. O-Acetyl-L-serine + L-Homocysteine <=> L-Cystathionine + Acetate (R10305, EC 2.5.1.134). Catalysed by cystathionine beta-synthase (O-acetyl-L-serine): Q2T90_07420.
(6) L-Cystathionine <=> L-Cysteine. L-Cystathionine + H2O <=> L-Cysteine + Ammonia + 2-Oxobutanoate (R01001, EC 4.4.1.1). Catalysed by cystathionine gamma-lyase / homocysteine desulfhydrase: Q2T90_07425.

Further reactions
* 5'-Methylthioadenosine => 5-Methylthio-D-ribose. 5'-Methylthioadenosine + H2O <=> Adenine + 5-Methylthio-D-ribose (R01401, EC 3.2.2.9). Catalysed by adenosylhomocysteine nucleosidase: mtnN.
* 5'-Methylthioadenosine => S-Methyl-5-thio-D-ribose 1-phosphate. 5'-Methylthioadenosine + Orthophosphate <=> Adenine + S-Methyl-5-thio-D-ribose 1-phosphate (R01402, EC 2.4.2.28). Catalysed by purine-nucleoside/S-methyl-5'-thioadenosine phosphorylase / adenosine deaminase: pgeF (Q2T90_10990).
* Methanethiol => L-Methionine. O-Acetyl-L-homoserine + Methanethiol <=> L-Methionine + Acetate (R00651, EC 2.5.1.49). Catalysed by O-acetylhomoserine (thiol)-lyase: Q2T90_04845.
* L-Homoserine => O-Acetyl-L-homoserine. Acetyl-CoA + L-Homoserine <=> CoA + O-Acetyl-L-homoserine (R01776, EC 2.3.1.31). Catalysed by homoserine O-acetyltransferase/O-succinyltransferase: Q2T90_06940.
* O-Acetyl-L-homoserine => L-Homocysteine. O-Acetyl-L-homoserine + Hydrogen sulfide <=> L-Homocysteine + Acetate (R01287, EC 2.5.1.49). Catalysed by O-acetylhomoserine (thiol)-lyase: Q2T90_04845.
* O-Acetyl-L-homoserine => L-Homocysteine. O-Acetyl-L-homoserine + Thiosulfate + Thioredoxin + H+ <=> L-Homocysteine + Sulfite + Thioredoxin disulfide + Acetate (R02026). Catalysed by cystathionine gamma-synthase: Q2T90_07230; O-acetylhomoserine (thiol)-lyase: Q2T90_04845.
* O-Acetyl-L-homoserine => L-Cystathionine. O-Acetyl-L-homoserine + L-Cysteine <=> L-Cystathionine + Acetate (R03217, EC 2.5.1.48). Catalysed by cystathionine gamma-synthase: Q2T90_07230.
* O-Succinyl-L-homoserine => 2-Oxobutanoate. O-Succinyl-L-homoserine + H2O <=> 2-Oxobutanoate + Succinate + Ammonia (R00999, EC 2.5.1.48). Catalysed by cystathionine gamma-synthase: Q2T90_07230.
* 2-Oxobutanoate <=> (S)-2-Aminobutanoate. (S)-2-Aminobutanoate + 2-Oxoglutarate <=> 2-Oxobutanoate + L-Glutamate (R10991, EC 2.6.1.42). Catalysed by branched-chain amino acid aminotransferase: Q2T90_08030.
* O-Succinyl-L-homoserine => L-Homocysteine. O-Succinyl-L-homoserine + Hydrogen sulfide <=> L-Homocysteine + Succinate (R01288, EC 2.5.1.48). Catalysed by cystathionine gamma-synthase: Q2T90_07230.
* L-Cysteine <=> Pyruvate. L-Cysteine + H2O <=> Hydrogen sulfide + Pyruvate + Ammonia (R00782, EC 4.4.1.1, 4.4.1.13). Catalysed by cysteine-S-conjugate beta-lyase: Q2T90_07225; cysteine-S-conjugate beta-lyase: Q2T90_06230; cystathionine gamma-lyase / homocysteine desulfhydrase: Q2T90_07425.
* Mercaptopyruvate => 3-Mercaptolactate. 3-Mercaptolactate + NAD+ <=> Mercaptopyruvate + NADH + H+ (R03104, EC 1.1.1.27). Catalysed by L-lactate dehydrogenase: Q2T90_05120.
* L-Cystine => Thiocysteine. L-Cystine + H2O <=> Pyruvate + Ammonia + Thiocysteine (R02408, EC 4.4.1.1, 4.4.1.13). Catalysed by cysteine-S-conjugate beta-lyase: Q2T90_07225; cysteine-S-conjugate beta-lyase: Q2T90_06230; cystathionine gamma-lyase / homocysteine desulfhydrase: Q2T90_07425.
* L-Serine => Dehydroalanine. L-Serine <=> Dehydroalanine + H2O (R00590, EC 4.3.1.17). Catalysed by L-serine dehydratase: sdaAA (Q2T90_05065), Q2T90_05070.
* 3-Phosphonooxypyruvate <=> 3-Phospho-D-glycerate. 3-Phospho-D-glycerate + NAD+ <=> 3-Phosphonooxypyruvate + NADH + H+ (R01513, EC 1.1.1.95). Catalysed by D-3-phosphoglycerate dehydrogenase / 2-oxoglutarate reductase: serA (Q2T90_01765).
* O-Phospho-L-serine => L-Cysteine. O-Phospho-L-serine + Hydrogen sulfide <=> L-Cysteine + Orthophosphate (R07274, EC 2.5.1.47). Catalysed by cysteine synthase: cysK.
* L-Methionine S-oxide => L-Methionine. L-Methionine + Thioredoxin disulfide + H2O <=> L-Methionine S-oxide + Thioredoxin (R02025, EC 1.8.4.14). Catalysed by L-methionine (R)-S-oxide reductase: Q2T90_01740.

Modules complete in this genome
* Cysteine biosynthesis, serine => cysteine (M00021)
* Methionine biosynthesis, aspartate => homoserine => methionine (M00017)
